JAK-STAT signaling pathway - Otolemur garnettii (small-eared galago)
KEGG pathway oga04630
Organism: Otolemur garnettii (small-eared galago) (Eukaryotes > Animals > Mammals > Primates)
The steps and any description are KEGG's general ones. This genome's genes are matched to them by orthology.
Class: Environmental Information Processing > Signal transduction

The Janus kinase/signal transducers and activators of transcription (JAK/STAT) pathway is one of a handful of pleiotropic cascades used to transduce a multitude of signals for development and homeostasis in animals, from humans to flies. In mammals, the JAK/STAT pathway is the principal signaling mechanism for a wide array of cytokines and growth factors. Following the binding of cytokines to their cognate receptor, STATs are activated by members of the JAK family of tyrosine kinases. Once activated, they dimerize and translocate to the nucleus and modulate the expression of target genes. In addition to the activation of STATs, JAKs mediate the recruitment of other molecules such as the MAP kinases, PI3 kinase etc. These molecules process downstream signals via the Ras-Raf-MAP kinase and PI3 kinase pathways which results in the activation of additional transcription factors.

[Interactions and regulation (reference wiring, genes placed by orthology)]
* IL2 group (IL2, IL4, IL7, IL9, IL15, IL21, TSLP) activates the complex of IL2RA group (IL2RA, IL2RB, IL2RG, IL4R, IL7R, IL9R, IL15RA, IL21R, CRLF2) + JAK1/JAK3.
* The complex of IL2RA group + JAK1/JAK3 activates STAT1 group (STAT1, STAT3, STAT5A, STAT6, 100955743 [STAT5B]) by phosphorylation.
* STAT1 group changes state to STAT1 group.
* STAT1 group induces expression of CISH, SOCS1 group (SOCS1, SOCS2, SOCS3, SOCS4, SOCS5, SOCS6, SOCS7, 100947382 [SOCS5]), BCL2, BCL2L1, MCL1, PIM1, MYC, CCND1/CCND2/CCND3, CDKN1A, AOX2/AOX4/AOX1 and GFAP.
* CISH inhibits STAT1 group, STAT5A/100955743 [STAT5B], STAT1/STAT3/STAT6, STAT3, STAT3/STAT4, STAT3/STAT5A/100955743 [STAT5B], STAT1/STAT2 and STAT1/STAT3.
* STAT3 changes state to STAT3.
* STAT3 induces expression of CISH, SOCS1 group, BCL2, BCL2L1, MCL1, PIM1, MYC, CCND1/CCND2/CCND3, CDKN1A, AOX2/AOX4/AOX1 and GFAP.
* SOCS1 group inhibits JAK1/JAK3, JAK2, the complex of JAK1/JAK2 + TYK2, the complex of JAK1/JAK3 + TYK2, the complex of JAK2 + TYK2, the complex of JAK1 + TYK2 and JAK1/JAK2.
* JAK1/JAK3 activates PTPN11 and PIK3CB group (PIK3CB, PIK3CD, PIK3CA, PIK3R1, PIK3R3, PIK3R2) by phosphorylation.
* PIK3CB group indirectly activates AKT1/AKT3/AKT2.
* AKT1/AKT3/AKT2 indirectly activates MTOR.
* The complex of JAK1/JAK3 + TYK2 activates PTPN11 and PIK3CB group by phosphorylation.
* The complex of JAK1/JAK2 + TYK2 activates PTPN11 and PIK3CB group by phosphorylation.
* JAK2 activates PTPN11 and PIK3CB group by phosphorylation.
* The complex of JAK1 + TYK2 activates PTPN11 and PIK3CB group by phosphorylation.
* The complex of JAK2 + TYK2 activates PTPN11 and PIK3CB group by phosphorylation.
* JAK1/JAK2 activates PTPN11 and PIK3CB group by phosphorylation.
* STAT1/STAT3/STAT6 changes state to STAT1/STAT3/STAT6.
* STAT1/STAT3/STAT6 induces expression of CISH, SOCS1 group, BCL2, BCL2L1, MCL1, PIM1, MYC, CCND1/CCND2/CCND3, CDKN1A, AOX2/AOX4/AOX1 and GFAP.
* STAT5A/100955743 [STAT5B] changes state to STAT5A/100955743 [STAT5B].
* STAT5A/100955743 [STAT5B] induces expression of CISH, SOCS1 group, BCL2, BCL2L1, MCL1, PIM1, MYC, CCND1/CCND2/CCND3, CDKN1A, AOX2/AOX4/AOX1 and GFAP.
* STAT1/STAT2 changes state to STAT1/STAT2.
* STAT1/STAT2 induces expression of CISH, SOCS1 group, BCL2, BCL2L1, MCL1, PIM1, MYC, CCND1/CCND2/CCND3, CDKN1A, AOX2/AOX4/AOX1 and GFAP.
* STAT3/STAT5A/100955743 [STAT5B] changes state to STAT3/STAT5A/100955743 [STAT5B].
* STAT3/STAT5A/100955743 [STAT5B] induces expression of CISH, SOCS1 group, BCL2, BCL2L1, MCL1, PIM1, MYC, CCND1/CCND2/CCND3, CDKN1A, AOX2/AOX4/AOX1 and GFAP.
* STAT3/STAT4 changes state to STAT3/STAT4.
* STAT3/STAT4 induces expression of CISH, SOCS1 group, BCL2, BCL2L1, MCL1, PIM1, MYC, CCND1/CCND2/CCND3, CDKN1A, AOX2/AOX4/AOX1 and GFAP.
* STAT1/STAT3 changes state to STAT1/STAT3.
* STAT1/STAT3 induces expression of CISH, SOCS1 group, BCL2, BCL2L1, MCL1, PIM1, MYC, CCND1/CCND2/CCND3, CDKN1A, AOX2/AOX4/AOX1 and GFAP.
* STAT1/STAT3 changes state to STAT1/STAT3.
* STAT1/STAT3 induces expression of CISH, SOCS1 group, BCL2, BCL2L1, MCL1, PIM1, MYC, CCND1/CCND2/CCND3, CDKN1A, AOX2/AOX4/AOX1 and GFAP.
* PTPN2 inhibits JAK1/JAK3, JAK2, the complex of JAK1/JAK2 + TYK2, the complex of JAK1/JAK3 + TYK2, the complex of JAK2 + TYK2, the complex of JAK1 + TYK2 and JAK1/JAK2 by dephosphorylation.
* PTPN6 inhibits JAK1/JAK3, JAK2, the complex of JAK1/JAK2 + TYK2, the complex of JAK1/JAK3 + TYK2, the complex of JAK2 + TYK2, the complex of JAK1 + TYK2 and JAK1/JAK2 by dephosphorylation.
* STAM/STAM2 activates JAK1/JAK3, JAK2, the complex of JAK1/JAK2 + TYK2, the complex of JAK1/JAK3 + TYK2, the complex of JAK2 + TYK2, the complex of JAK1 + TYK2 and JAK1/JAK2.
* IL5/CSF2 activates the complex of JAK2 + IL3RA group (IL3RA, IL5RA, CSF2RA, CSF2RB).
* The complex of JAK2 + IL3RA group activates STAT5A/100955743 [STAT5B] by phosphorylation.
* IL6 group (IL6, IL11, IL13, IL27, IL31, OSM, LIF, CNTF, CTF1, CLCF1, 100964907 [CTF2]) activates the complex of JAK1/JAK2 + IL4R group (IL4R, IL6R, IL6ST, IL11RA, IL13RA1, IL13RA2, IL27RA, IL31RA, OSMR, LIFR, CNTFR) + TYK2.
* The complex of JAK1/JAK2 + IL4R group + TYK2 activates STAT1/STAT3/STAT6 by phosphorylation.
* IL10 group (IL10, IL19, IL22, IL20, IL24, IL26) activates the complex of IL10RA group (IL10RA, IL10RB, IL20RA, IL20RB, IL22RA1, IL22RA2) + JAK1/JAK3 + TYK2.
* The complex of IL10RA group + JAK1/JAK3 + TYK2 activates STAT3 by phosphorylation.
* PTPN2 inhibits STAT1 group, STAT5A/100955743 [STAT5B], STAT1/STAT3/STAT6, STAT3, STAT3/STAT4, STAT3/STAT5A/100955743 [STAT5B], STAT1/STAT2 and STAT1/STAT3 by dephosphorylation.
* PIAS1 group (PIAS1, PIAS2, PIAS3, PIAS4) inhibits STAT1 group, STAT5A/100955743 [STAT5B], STAT1/STAT3/STAT6, STAT3, STAT3/STAT4, STAT3/STAT5A/100955743 [STAT5B], STAT1/STAT2 and STAT1/STAT3.
* IL12A/IL12B/IL23A activates the complex of JAK2 + IL12RB1/IL12RB2/IL23R + TYK2.
* The complex of JAK2 + IL12RB1/IL12RB2/IL23R + TYK2 activates STAT3/STAT4 by phosphorylation.
* EPO group (EPO, PRL, THPO, CSF3, LEP, 100943746 [GH]) activates the complex of JAK2 + EPOR group (EPOR, GHR, PRLR, MPL, CSF3R, LEPR).
* The complex of JAK2 + EPOR group activates STAT3/STAT5A/100955743 [STAT5B] by phosphorylation.
* IFNB1 group (IFNB1, IFNE, IFNK, IFNL1, 100945309 [IFNA], 100945944 [IFNA], 100946255 [IFNA], 100955951 [IFNA], 100956963 [IFNA], 100957574 [IFNA], 100958440 [IFNA], 100958763 [IFNA], 100959074 [IFNA], 100962353 [IFNA], 100949196 [IFNL2_3], 100949527 [IFNL2_3]) activates the complex of JAK1 + IFNAR1 group (IFNAR1, IFNAR2, IFNLR1, IL10RB) + TYK2.
* The complex of JAK1 + IFNAR1 group + TYK2 activates STAT1/STAT2 by phosphorylation.
* CREBBP/EP300 activates STAT1 group, STAT5A/100955743 [STAT5B], STAT1/STAT3/STAT6, STAT3, STAT3/STAT4, STAT3/STAT5A/100955743 [STAT5B], STAT1/STAT2 and STAT1/STAT3.
* FHL1 ubiquitinates STAT1 group, STAT5A/100955743 [STAT5B], STAT1/STAT3/STAT6, STAT3, STAT3/STAT4, STAT3/STAT5A/100955743 [STAT5B], STAT1/STAT2 and STAT1/STAT3.
* IFNG activates the complex of JAK1/JAK2 + IFNGR1/IFNGR2.
* The complex of JAK1/JAK2 + IFNGR1/IFNGR2 activates STAT1/STAT3 by phosphorylation.
* EGF/PDGFA/PDGFB activates the complex of JAK1/JAK2 + EGFR/PDGFRA/PDGFRB.
* The complex of JAK1/JAK2 + EGFR/PDGFRA/PDGFRB activates STAT1/STAT3 by phosphorylation.
* IRF9 binds STAT1/STAT2.
* The complex of GRB2 + PTPN11 activates SOS2/SOS1.
* SOS2/SOS1 activates HRAS.
* HRAS activates RAF1.

[Genes]
* AOX2 (100941419): aldehyde oxidase 2 [K00157; EC 1.2.3.1]
* AOX4 (100951638): aldehyde oxidase 4 [K00157; EC 1.2.3.1]
* AOX1 (100952155): aldehyde oxidase 1 [K00157; EC 1.2.3.1]
* PIK3CB (100947138): phosphatidylinositol 4,5-bisphosphate 3-kinase catalytic subunit beta isoform [K00922; EC 2.7.1.153]
* PIK3CD (100953367): phosphatidylinositol 4,5-bisphosphate 3-kinase catalytic subunit delta isoform [K00922; EC 2.7.1.153]
* PIK3CA (100954109): phosphatidylinositol 4,5-bisphosphate 3-kinase catalytic subunit alpha isoform [K00922; EC 2.7.1.153]
* BCL2 (100955447): apoptosis regulator Bcl-2 [K02161]
* MCL1 (100952786): induced myeloid leukemia cell differentiation protein Mcl-1 isoform X1 [K02539]
* PIK3R1 (100949858): phosphatidylinositol 3-kinase regulatory subunit alpha isoform X1 [K02649]
* PIK3R3 (100952580): phosphatidylinositol 3-kinase regulatory subunit gamma isoform X2 [K02649]
* PIK3R2 (100956838): phosphatidylinositol 3-kinase regulatory subunit beta isoform X1 [K02649]
* HRAS (100951644): GTPase HRas isoform X1 [K02833]
* SOS2 (100943020): son of sevenless homolog 2 [K03099]
* SOS1 (100958517): son of sevenless homolog 1 isoform X1 [K03099]
* EGF (100959686): pro-epidermal growth factor [K04357]
* PDGFA (100944643): platelet-derived growth factor subunit A isoform X1 [K04359]
* EGFR (100950302): epidermal growth factor receptor isoform X1 [K04361; EC 2.7.10.1]
* PDGFRA (100961338): platelet-derived growth factor receptor alpha [K04363; EC 2.7.10.1]
* GRB2 (100948701): growth factor receptor-bound protein 2 [K04364]
* RAF1 (100941062): RAF proto-oncogene serine/threonine-protein kinase isoform X1 [K04366; EC 2.7.11.1]
* MYC (100952981): myc proto-oncogene protein [K04377]
* JAK2 (100948875): tyrosine-protein kinase JAK2 isoform X1 [K04447; EC 2.7.10.2]
* AKT1 (100945977): RAC-alpha serine/threonine-protein kinase [K04456; EC 2.7.11.1]
* AKT3 (100955276): RAC-gamma serine/threonine-protein kinase [K04456; EC 2.7.11.1]
* AKT2 (100959825): RAC-beta serine/threonine-protein kinase isoform X1 [K04456; EC 2.7.11.1]
* CREBBP (100943144): CREB-binding protein isoform X3 [K04498; EC 2.3.1.48]
* EP300 (100963040): histone acetyltransferase p300 isoform X1 [K04498; EC 2.3.1.48]
* CCND1 (100958947): G1/S-specific cyclin-D1 [K04503]
* BCL2L1 (100953032): bcl-2-like protein 1 [K04570]
* IFNG (100945607): interferon gamma [K04687]
* STAT3 (100958469): signal transducer and activator of transcription 3 isoform X1 [K04692]
* IRF9 (100944155): interferon regulatory factor 9 [K04693]
* SOCS1 (100947728): suppressor of cytokine signaling 1 [K04694]
* SOCS2 (100942876): suppressor of cytokine signaling 2 [K04695]
* SOCS3 (100960974): suppressor of cytokine signaling 3 [K04696]
* SOCS4 (100957947): suppressor of cytokine signaling 4 [K04697]
* SOCS5 (100945350): suppressor of cytokine signaling 5 [K04698]
* 100947382: suppressor of cytokine signaling 5 [K04698]
* SOCS6 (100951230): suppressor of cytokine signaling 6/7 [K04699]
* SOCS7 (100962236): suppressor of cytokine signaling 6/7 [K04699]
* CISH (100940354): cytokine inducible SH2-containing protein [K04701]
* PIM1 (100947981): serine/threonine-protein kinase pim-1 [K04702; EC 2.7.11.1]
* STAM (100949548): signal transducing adapter molecule 1 [K04705]
* STAM2 (100957631): signal transducing adapter molecule 2 [K04705]
* PIAS1 (100964008): E3 SUMO-protein ligase PIAS1 [K04706; EC 2.3.2.-]
* IL3RA (100945479): interleukin-3 receptor subunit alpha [K04737]
* CSF2RB (100960327): cytokine receptor common subunit beta [K04738]
* IL6R (100947685): interleukin-6 receptor subunit alpha [K05055]
* IL11RA (100953825): interleukin-11 receptor subunit alpha isoform X2 [K05056]
* OSMR (100962064): oncostatin-M-specific receptor subunit beta isoform X1 [K05057]
* LIFR (100944944): leukemia inhibitory factor receptor [K05058]
* CNTFR (100957062): ciliary neurotrophic factor receptor subunit alpha [K05059]
* IL6ST (100958958): interleukin-6 receptor subunit beta [K05060]
* CSF3R (100966247): granulocyte colony-stimulating factor receptor [K05061]
* LEPR (100940359): leptin receptor [K05062]
* IL12RB1 (100962079): interleukin-12 receptor subunit beta-1 [K05063]
* IL12RB2 (100965357): interleukin-12 receptor subunit beta-2 [K05064]
* IL23R (100965684): interleukin-23 receptor [K05065]
* CSF2RA (100945167): granulocyte-macrophage colony-stimulating factor receptor subunit alpha [K05066]
* IL5RA (100950177): interleukin-5 receptor subunit alpha [K05067]
* IL2RA (100967179): interleukin-2 receptor subunit alpha [K05068]
* IL2RB (100957798): interleukin-2 receptor subunit beta [K05069]
* IL2RG (100961176): cytokine receptor common subunit gamma [K05070]
* IL4R (100949360): interleukin-4 receptor subunit alpha [K05071]
* IL7R (100958917): interleukin-7 receptor subunit alpha [K05072]
* IL9R (100962264): interleukin-9 receptor [K05073]
* IL15RA (100940599): interleukin-15 receptor subunit alpha [K05074]
* IL21R (100956406): interleukin-21 receptor [K05075]
* IL13RA1 (100956002): interleukin-13 receptor subunit alpha-1 [K05076]
* IL13RA2 (100955192): interleukin-13 receptor subunit alpha-2 [K05077]
* CRLF2 (100944848): cytokine receptor-like factor 2 [K05078]
* EPOR (100954028): erythropoietin receptor [K05079]
* GHR (100966148): growth hormone receptor isoform X2 [K05080]
* PRLR (100958275): prolactin receptor isoform X1 [K05081]
* MPL (100949633): thrombopoietin receptor [K05082]
* PDGFRB (100951606): platelet-derived growth factor receptor beta isoform X1 [K05089; EC 2.7.10.1]
* IFNAR1 (100958617): interferon alpha/beta receptor 1 [K05130]
* IFNAR2 (100959248): interferon alpha/beta receptor 2 isoform X1 [K05131]
* IFNGR1 (100960904): interferon gamma receptor 1 isoform X1 [K05132]
* IFNGR2 (100957974): interferon gamma receptor 2 isoform X1 [K05133]
* IL10RA (100962082): LOW QUALITY PROTEIN: interleukin-10 receptor subunit alpha [K05134]
* IL10RB (105886322): interleukin-10 receptor subunit beta [K05135]
* IL20RA (100961220): interleukin-20 receptor subunit alpha isoform X2 [K05136]
* IL20RB (100944619): interleukin-20 receptor subunit beta isoform X3 [K05137]
* IL22RA1 (100959809): interleukin-22 receptor subunit alpha-1 [K05138]
* IL22RA2 (100941663): interleukin 22 receptor alpha 2 [K05139]
* IFNLR1 (100960113): interferon lambda receptor 1 isoform X1 [K05140]
* IL6 (100949231): LOW QUALITY PROTEIN: interleukin-6 [K05405]
* IL12A (100959043): LOW QUALITY PROTEIN: interleukin-12 subunit alpha [K05406]
* 100945309: interferon alpha [K05414]
* 100945944: interferon alpha [K05414]
* 100946255: interferon alpha [K05414]
* 100955951: interferon alpha [K05414]
* 100956963: interferon alpha [K05414]
* 100957574: interferon alpha [K05414]
* 100958440: interferon alpha [K05414]
* 100958763: interferon alpha [K05414]
* 100959074: interferon alpha [K05414]
* 100962353: interferon alpha [K05414]
* IFNB1 (100959385): interferon beta [K05415]
* IL11 (100960344): interleukin-11 [K05417]
* OSM (100963412): oncostatin-M [K05418]
* LIF (100951868): leukemia inhibitory factor isoform X2 [K05419]
* CNTF (100957586): ciliary neurotrophic factor [K05420]
* CLCF1 (100942743): cardiotrophin-like cytokine factor 1 isoform X1 [K05421]
* CTF1 (100943900): cardiotrophin-1 [K05422]
* CSF3 (100951748): granulocyte colony-stimulating factor isoform X1 [K05423]
* LEP (100960900): leptin isoform X1 [K05424]
* IL12B (100962204): interleukin-12 subunit beta [K05425]
* IL23A (100943872): interleukin-23 subunit alpha [K05426]
* CSF2 (100958428): granulocyte-macrophage colony-stimulating factor [K05427]
* IL5 (100955379): interleukin-5 isoform X1 [K05428]
* IL2 (100942002): interleukin-2 [K05429]
* IL4 (100946038): interleukin-4 isoform X1 [K05430]
* IL7 (100943181): interleukin-7 isoform X1 [K05431]
* IL9 (100941297): interleukin-9 [K05432]
* IL15 (100948308): interleukin-15 [K05433]
* IL21 (100953479): interleukin-21 [K05434]
* IL13 (100946348): interleukin-13 [K05435]
* TSLP (100963510): thymic stromal lymphopoietin [K05436]
* EPO (100961255): erythropoietin [K05437]
* 100943746: growth hormone [K05438]
* PRL (100941749): prolactin isoform X2 [K05439]
* IFNK (100953607): interferon kappa [K05441]
* IFNE (100944349): interferon epsilon [K05442]
* IL10 (100966466): interleukin-10 [K05443]
* IL19 (100966142): interleukin-19 [K05444]
* IL22 (100944653): interleukin-22 [K05445]
* IL26 (100961775): interleukin-26 [K05446]
* IFNL1 (100941323): interferon lambda-1 [K05447]
* GFAP (100960874): glial fibrillary acidic protein isoform X1 [K05640]
* PTPN6 (100946957): tyrosine-protein phosphatase non-receptor type 6 isoform X1 [K05697; EC 3.1.3.48]
* CDKN1A (100946725): cyclin-dependent kinase inhibitor 1 [K06625]
* THPO (100951424): thrombopoietin [K06854]
* MTOR (100957753): serine/threonine-protein kinase mTOR [K07203; EC 2.7.11.1]
* PTPN11 (100955860): tyrosine-protein phosphatase non-receptor type 11 isoform X2 [K07293; EC 3.1.3.48]
* CCND2 (100962188): G1/S-specific cyclin-D2 [K10151]
* CCND3 (100945148): G1/S-specific cyclin-D3 [K10152]
* JAK1 (100955095): tyrosine-protein kinase JAK1 [K11217; EC 2.7.10.2]
* JAK3 (100954742): tyrosine-protein kinase JAK3 [K11218; EC 2.7.10.2]
* TYK2 (100962299): non-receptor tyrosine-protein kinase TYK2 [K11219; EC 2.7.10.2]
* STAT1 (100956762): signal transducer and activator of transcription 1-alpha/beta [K11220]
* STAT2 (100944401): signal transducer and activator of transcription 2 isoform X2 [K11221]
* STAT4 (100957076): LOW QUALITY PROTEIN: signal transducer and activator of transcription 4 [K11222]
* STAT5A (100958999): signal transducer and activator of transcription 5A [K11223]
* 100955743: signal transducer and activator of transcription 5B [K11224]
* STAT6 (100949888): signal transducer and activator of transcription 6 isoform X1 [K11225]
* FHL1 (100962541): four and a half LIM domains protein 1 isoform X1 [K14365]
* PIAS2 (100962644): E3 SUMO-protein ligase PIAS2 [K16063; EC 2.3.2.-]
* PIAS3 (100957756): E3 SUMO-protein ligase PIAS3 [K16064; EC 2.3.2.-]
* PIAS4 (100955448): E3 SUMO-protein ligase PIAS4 [K16065; EC 2.3.2.27]
* PDGFB (100943395): platelet-derived growth factor subunit B [K17386]
* PTPN2 (100942558): tyrosine-protein phosphatase non-receptor type 2 [K18026; EC 3.1.3.48]
* IL27RA (100950238): interleukin-27 receptor subunit alpha [K19598]
* IL27 (100958612): interleukin-27 subunit alpha [K22629]
* IL31RA (100945729): interleukin-31 receptor subunit alpha [K22630]
* IL31 (100952208): interleukin-31 [K22631]
* IL20 (100965833): interleukin-20 isoform X1 [K22667]
* IL24 (100950728): interleukin-24 [K22668]
* 100949196: interferon lambda 2/3 [K22669]
* 100949527: interferon lambda 2/3 [K22669]
* 100964907: cardiotrophin 2 [K24382]
